Organism: Glycine max
Source: MapMan bin assignment (PLAZA 5.0)

Genes assigned to this bin (103):
DREB, LOC100801882, LOC112999363, LOC100778201, LOC100779318, LOC100813781, LOC100794497, LOC100787471, LOC100101894, LOC100797582, LOC100810839, LOC100806544, LOC100101914, LOC100812293, LOC100784419, LOC100816109, LOC100808434, LOC100305349, LOC100802036, LOC100801528, LOC100804384, AP2-2, LOC100800478, Glyma.14G161900, LOC100817386,
LOC113001170, LOC100816257, LOC100305846, LOC100799620, DREB3, LOC100802508, LOC100790057, LOC100779779, LOC100801129, LOC100776824, LOC100816404, LOC100784157, LOC732579, LOC102665533, DREB1-like, LOC100815719, LOC100776717, LOC100809887, LOC100797648, LOC100802961, LOC100819431, LOC100782443, LOC100801780, LOC100785364, LOC100813560,
LOC106796800, LOC100808719, LOC100813688, LOC100783682, LOC100817503, LOC100802845, LOC100500303, LOC100803550, LOC732656, LOC100783729, LOC100813230, LOC100811328, LOC100801245, AP2-8, LOC100792964, LOC100778793, LOC100789373, Glyma.07G156200, LOC100804056, LOC100527471, DREB2A2, LOC100818839, LOC100793589, LOC100808363, LOC100783790,
Glyma.19G035500, LOC100819971, LOC100789097, LOC100811614, LOC100804801, LOC100776436, LOC100788567, LOC100797850, SGR, LOC100781774, LOC100784134, AP2-9, DREBA, LOC100815162, DREB5, LOC100815039, LOC100527066, LOC100803317, AP2-1, LOC100820013, LOC100778541, LOC100793751, LOC100527241, LOC100801311, LOC100795696,
LOC100819565, DREB1, LOC100810401

MapMan bin: RNA biosynthesis > transcriptional regulation > AP2/ERF  transcription factor superfamily > transcription factor (DREB)
Identifier: 15.5.7.2
Parent bin: RNA biosynthesis > transcriptional regulation > AP2/ERF  transcription factor superfamily
